Organism: Mus musculus

Inferred computationally, by protein orthology, from the curated human pathway; names of forms and residue numbers follow that pathway's proteins.

Steps (the source gives no order):

Reaction 1: Collagen type IV sulfilimine cross-linking by peroxidasin
Inputs: H2O2 + 2 Collagen IV
Outputs: Collagen type IV networks with sulfilimine cross-links
Location: extracellular region
Catalyst: PXDN:Br-, peroxidase activity (EC 1.11.1.7)
Where:
  Collagen IV = any of Collagen type IV alpha1.alpha1.alpha2 network, Collagen type IV alpha1.alpha2.alpha5.alpha6 network
  Collagen type IV networks with sulfilimine cross-links = any of Sulfilimine-containing collagen type IV alpha1.alpha1.alpha2 network, Sulfilimine-containing collagen type IV alpha1.alpha2.alpha5.alpha6 network
  PXDN:Br- = complex of Br-, PXDN
  Br- = bromide
References, PMID: 15951440, 19729652, 24906154, 22842973, 24344311, 22976969

Reaction 2: Prolysyl oxidase activation
Inputs: Prolysyl oxidases
Outputs: Lysyl oxidase propeptides + Lysyl oxidases
Location: extracellular region
Catalyst: Procollagen C-proteinases, metalloendopeptidase activity (EC 3.4.24.-)
Where:
  Prolysyl oxidases = any of LOX(22-417) (Lox), LOXL1(26-574) (Loxl1), LOXL2, LOXL3, LOXL4
  Lysyl oxidase propeptides = any of LOX(22-168) (Lox), LOXL1(26-95) (Loxl1), LOXL2(26-?) (Loxl2), LOXL3(26-?) (Loxl3), LOXL4(25-?) (Loxl4)
  Lysyl oxidases = any of LOX, LOXL1, LOXL2(?-774) (Loxl2), LOXL3(?-753) (Loxl3), LOXL4(?-756) (Loxl4)
  Procollagen C-proteinases = any of BMP1-3, TLL1, TLL2:PCPE1
  TLL2:PCPE1 = complex of PCOLCE, TLL2
References, PMID: 11313359, 7864821, 8636146

Genes (10): Bmp1, Lox, Loxl1, Loxl2, Loxl3, Loxl4, Pcolce, Pxdn, Tll1, Tll2

Name of the pathway: Crosslinking of collagen fibrils
Reactome R-MMU-2243919; GO: collagen fibril organization (GO:0030199)

Parent pathway: Assembly of collagen fibrils and other multimeric structures

References, PMID: 3626870, 4531019, 5474144, 17516569, 20363745, 728134, 18442706, 19283672, 4447620, 4722452, 7138535, 9065774, 1237296, 3931636, 1567360, 3624221, 5723342, 11945908, 22453058, 9883973, 17289364, 5246001, 1348714, 19729652, 22842973, 8604983